Mismatch repair - Superficieibacter sp. HKU1
KEGG pathway supe03430
Organism: Superficieibacter sp. HKU1 (Prokaryotes > Bacteria > Enterobacteria > Superficieibacter)
Genes are placed on KEGG's reference pathway by orthology. The organism may not use every step.
Class: Genetic Information Processing > Replication and repair

DNA mismatch repair (MMR) is a highly conserved biological pathway that plays a key role in maintaining genomic stability. MMR corrects DNA mismatches generated during DNA replication, thereby preventing mutations from becoming permanent in dividing cells. MMR also suppresses homologous recombination and was recently shown to play a role in DNA damage signaling. Defects in MMR are associated with genome-wide instability, predisposition to certain types of cancer including HNPCC, resistance to certain chemotherapeutic agents, and abnormalities in meiosis and sterility in mammalian systems. The Escherichia coli MMR pathway has been extensively studied and is well characterized. In E. coli, the mismatch-activated MutS-MutL-ATP complex licenses MutH to incise the nearest unmethylated GATC sequence. UvrD and an exonuclease generate a gap. This gap is filled by pol III and DNA ligase. The GATC sites are then methylated by Dam. Several human MMR proteins have been identified based on their homology to E. coli MMR proteins. These include human homologs of MutS and MutL. Although E. coli MutS and MutL proteins are homodimers, human MutS and MutL homologs are heterodimers. The role of hemimethylated dGATC sites as a signal for strand discrimination is not conserved from E. coli to human. Human MMR is presumed to be nick-directed in vivo, and is thought to discriminate daughter and template strands using a strand-specific nick.

Genes:
  mutS (P0H77_17095): DNA mismatch repair protein MutS [K03555]
  mutL (P0H77_20625): DNA mismatch repair endonuclease MutL [K03572]
  mutH (P0H77_17445): DNA mismatch repair endonuclease MutH [K03573]
  P0H77_15625: ATP-dependent helicase [K03657; EC 5.6.2.4]
  uvrD (P0H77_21845): DNA helicase II [K03657; EC 5.6.2.4]
  sbcB (P0H77_13630): exodeoxyribonuclease I [K01141; EC 3.1.11.1]
  xseA (P0H77_15700): exodeoxyribonuclease VII large subunit [K03601; EC 3.1.11.6]
  xseB (P0H77_05985): exodeoxyribonuclease VII small subunit [K03602; EC 3.1.11.6]
  exoX (P0H77_12825): exodeoxyribonuclease X [K10857; EC 3.1.11.-]
  recJ (P0H77_17750): single-stranded-DNA-specific exonuclease RecJ [K07462; EC 3.1.-.-]
  P0H77_06635: single-stranded DNA-binding protein [K03111]
  P0H77_18540: single-stranded DNA-binding protein [K03111]
  ssb1 (P0H77_21075): single-stranded DNA-binding protein SSB1 [K03111]
  dnaE (P0H77_05125): DNA polymerase III subunit alpha [K02337; EC 2.7.7.7]
  dnaN (P0H77_00010): DNA polymerase III subunit beta [K02338; EC 2.7.7.7]
  dnaX (P0H77_06315): DNA polymerase III subunit gamma/tau [K02343; EC 2.7.7.7]
  holA (P0H77_07350): DNA polymerase III subunit delta [K02340; EC 2.7.7.7]
  holB (P0H77_09485): DNA polymerase III subunit delta' [K02341; EC 2.7.7.7]
  dnaQ (P0H77_05275): DNA polymerase III subunit epsilon [K02342; EC 2.7.7.7]
  P0H77_12820: DNA polymerase III subunit theta [K02345; EC 2.7.7.7]
  holC (P0H77_03200): DNA polymerase III subunit chi [K02339; EC 2.7.7.7]
  P0H77_03660: DNA polymerase III subunit psi [K02344; EC 2.7.7.7]
  ligB (P0H77_00745): NAD-dependent DNA ligase LigB [K01972; EC 6.5.1.2]
  ligA (P0H77_15345): NAD-dependent DNA ligase LigA [K01972; EC 6.5.1.2]
  dam (P0H77_02065): adenine-specific DNA-methyltransferase [K06223; EC 2.1.1.72]
